Peroxisomal fatty acid beta-oxidation in Pochonia chlamydosporia 170

Class: Lipid metabolism. Proteins placed by automatic annotation (unreviewed entries).

Member: acyl-CoA oxidase (EC 1.3.3.6). Genes: VFPPC_10801 (A0A179FJS9)
  a 2,3-saturated acyl-CoA + O2 = a (2E)-enoyl-CoA + H2O2 [RHEA:38959]
